Peptidoglycan biosynthesis - Alkalicoccus halolimnae
KEGG pathway ahal00550
Organism: Alkalicoccus halolimnae (Prokaryotes > Bacteria > Bacilli > Alkalicoccus)
Genes are placed on KEGG's reference pathway by orthology. The organism may not use every step.
Class: Metabolism > Glycan biosynthesis and metabolism

[Reactions]
  UDP-N-acetyl-alpha-D-glucosamine => UDP-N-acetyl-3-(1-carboxyvinyl)-D-glucosamine. Phosphoenolpyruvate + UDP-N-acetyl-alpha-D-glucosamine <=> UDP-N-acetyl-3-(1-carboxyvinyl)-D-glucosamine + Orthophosphate (R00660, EC 2.5.1.7). Catalysed by UDP-N-acetylglucosamine 1-carboxyvinyltransferase: murA (FTX54_015435), FTX54_015650.
  UDP-N-acetyl-3-(1-carboxyvinyl)-D-glucosamine => UDP-N-acetylmuramate. UDP-N-acetylmuramate + NAD+ <=> UDP-N-acetyl-3-(1-carboxyvinyl)-D-glucosamine + NADH + H+ (R03191, EC 1.3.1.98). Catalysed by UDP-N-acetylmuramate dehydrogenase: murB (FTX54_003410).
  UDP-N-acetylmuramate => UDP-N-acetylmuramoyl-L-alanine. ATP + UDP-N-acetylmuramate + L-Alanine <=> ADP + Orthophosphate + UDP-N-acetylmuramoyl-L-alanine (R03193, EC 6.3.2.8). Catalysed by UDP-N-acetylmuramate--alanine ligase: murC (FTX54_012995).
  UDP-N-acetylmuramoyl-L-alanine => UDP-N-acetylmuramoyl-L-alanyl-D-glutamate. ATP + UDP-N-acetylmuramoyl-L-alanine + D-Glutamate <=> ADP + Orthophosphate + UDP-N-acetylmuramoyl-L-alanyl-D-glutamate (R02783, EC 6.3.2.9). Catalysed by UDP-N-acetylmuramoylalanine--D-glutamate ligase: murD (FTX54_009755).
  UDP-N-acetylmuramoyl-L-alanyl-gamma-D-glutamyl-L-lysine + D-Alanyl-D-alanine => UDPMurNAc(oyl-L-Ala-D-gamma-Glu-L-Lys-D-Ala-D-Ala). ATP + UDP-N-acetylmuramoyl-L-alanyl-gamma-D-glutamyl-L-lysine + D-Alanyl-D-alanine <=> ADP + Orthophosphate + UDPMurNAc(oyl-L-Ala-D-gamma-Glu-L-Lys-D-Ala-D-Ala) (R04573, EC 6.3.2.10). Catalysed by UDP-N-acetylmuramoyl-tripeptide--D-alanyl-D-alanine ligase: murF (FTX54_004395).
  UDPMurNAc(oyl-L-Ala-D-gamma-Glu-L-Lys-D-Ala-D-Ala) + di-trans,poly-cis-Undecaprenyl phosphate => MurAc(oyl-L-Ala-D-gamma-Glu-L-Lys-D-Ala-D-Ala)-diphospho-undecaprenol. UDPMurNAc(oyl-L-Ala-D-gamma-Glu-L-Lys-D-Ala-D-Ala) + di-trans,poly-cis-Undecaprenyl phosphate <=> UMP + MurAc(oyl-L-Ala-D-gamma-Glu-L-Lys-D-Ala-D-Ala)-diphospho-undecaprenol (R05629, EC 2.7.8.13). Catalysed by phospho-N-acetylmuramoyl-pentapeptide-transferase: mraY (FTX54_009760).
  MurAc(oyl-L-Ala-D-gamma-Glu-L-Lys-D-Ala-D-Ala)-diphospho-undecaprenol => Undecaprenyl-diphospho-N-acetylmuramoyl-(N-acetylglucosamine)-L-alanyl-gamma-D-glutamyl-L-lysyl-D-alanyl-D-alanine. MurAc(oyl-L-Ala-D-gamma-Glu-L-Lys-D-Ala-D-Ala)-diphospho-undecaprenol + UDP-N-acetyl-alpha-D-glucosamine <=> Undecaprenyl-diphospho-N-acetylmuramoyl-(N-acetylglucosamine)-L-alanyl-gamma-D-glutamyl-L-lysyl-D-alanyl-D-alanine + UDP (R05662, EC 2.4.1.227). Catalysed by UDP-N-acetylglucosamine--N-acetylmuramyl-(pentapeptide) pyrophosphoryl-undecaprenol N-acetylglucosamine transferase: murG (FTX54_009750).
  UDP-N-acetylmuramoyl-L-alanyl-D-glutamate => UDP-N-acetylmuramoyl-L-alanyl-gamma-D-glutamyl-meso-2,6-diaminopimelate. ATP + UDP-N-acetylmuramoyl-L-alanyl-D-glutamate + meso-2,6-Diaminoheptanedioate <=> ADP + Orthophosphate + UDP-N-acetylmuramoyl-L-alanyl-gamma-D-glutamyl-meso-2,6-diaminopimelate (R02788, EC 6.3.2.13). Catalysed by UDP-N-acetylmuramoyl-L-alanyl-D-glutamate--2,6-diaminopimelate ligase: FTX54_009770, FTX54_011030.
  UDP-N-acetylmuramoyl-L-alanyl-gamma-D-glutamyl-meso-2,6-diaminopimelate + D-Alanyl-D-alanine => UDP-N-acetylmuramoyl-L-alanyl-D-glutamyl-6-carboxy-L-lysyl-D-alanyl-D-alanine. ATP + UDP-N-acetylmuramoyl-L-alanyl-gamma-D-glutamyl-meso-2,6-diaminopimelate + D-Alanyl-D-alanine <=> ADP + Orthophosphate + UDP-N-acetylmuramoyl-L-alanyl-D-glutamyl-6-carboxy-L-lysyl-D-alanyl-D-alanine (R04617, EC 6.3.2.10). Catalysed by UDP-N-acetylmuramoyl-tripeptide--D-alanyl-D-alanine ligase: murF.
  UDP-N-acetylmuramoyl-L-alanyl-D-glutamyl-6-carboxy-L-lysyl-D-alanyl-D-alanine + di-trans,poly-cis-Undecaprenyl phosphate => Undecaprenyl-diphospho-N-acetylmuramoyl-L-alanyl-D-glutamyl-meso-2,6-diaminopimeloyl-D-alanyl-D-alanine. UDP-N-acetylmuramoyl-L-alanyl-D-glutamyl-6-carboxy-L-lysyl-D-alanyl-D-alanine + di-trans,poly-cis-Undecaprenyl phosphate <=> UMP + Undecaprenyl-diphospho-N-acetylmuramoyl-L-alanyl-D-glutamyl-meso-2,6-diaminopimeloyl-D-alanyl-D-alanine (R05630, EC 2.7.8.13). Catalysed by phospho-N-acetylmuramoyl-pentapeptide-transferase: mraY.
  Undecaprenyl-diphospho-N-acetylmuramoyl-L-alanyl-D-glutamyl-meso-2,6-diaminopimeloyl-D-alanyl-D-alanine => Undecaprenyl-diphospho-N-acetylmuramoyl-(N-acetylglucosamine)-L-alanyl-D-glutamyl-meso-2,6-diaminopimeloyl-D-alanyl-D-alanine. Undecaprenyl-diphospho-N-acetylmuramoyl-L-alanyl-D-glutamyl-meso-2,6-diaminopimeloyl-D-alanyl-D-alanine + UDP-N-acetyl-alpha-D-glucosamine <=> Undecaprenyl-diphospho-N-acetylmuramoyl-(N-acetylglucosamine)-L-alanyl-D-glutamyl-meso-2,6-diaminopimeloyl-D-alanyl-D-alanine + UDP (R05032, EC 2.4.1.227). Catalysed by UDP-N-acetylglucosamine--N-acetylmuramyl-(pentapeptide) pyrophosphoryl-undecaprenol N-acetylglucosamine transferase: murG.
  UDP-N-acetyl-3-(1-carboxyvinyl)-D-glucosamine => UDP-N-acetylmuramate. UDP-N-acetylmuramate + NADP+ <=> UDP-N-acetyl-3-(1-carboxyvinyl)-D-glucosamine + NADPH + H+ (R03192, EC 1.3.1.98). Catalysed by UDP-N-acetylmuramate dehydrogenase: murB.
  D-Alanine <=> D-Alanyl-D-alanine. ATP + 2 D-Alanine <=> ADP + Orthophosphate + D-Alanyl-D-alanine (R01150, EC 6.3.2.4). Catalysed by D-alanine-D-alanine ligase: FTX54_004390, FTX54_005005.
  trans,trans-Farnesyl diphosphate => di-trans,poly-cis-Undecaprenyl diphosphate. trans,trans-Farnesyl diphosphate + 8 Isopentenyl diphosphate <=> di-trans,poly-cis-Undecaprenyl diphosphate + 8 Diphosphate (R06447, EC 2.5.1.31). Catalysed by undecaprenyl diphosphate synthase: FTX54_009300.
  di-trans,poly-cis-Undecaprenyl diphosphate => di-trans,poly-cis-Undecaprenyl phosphate. di-trans,poly-cis-Undecaprenyl diphosphate + H2O <=> di-trans,poly-cis-Undecaprenyl phosphate + Orthophosphate (R05627, EC 3.6.1.27). Catalysed by undecaprenyl-diphosphatase: uppP (FTX54_007690).

[Other genes on the map]
  FTX54_008205: PBP1A family penicillin-binding protein [K05366; EC 2.4.99.28, 3.4.16.4]
  FTX54_006520: PBP1A family penicillin-binding protein [K12555; EC 2.4.99.28, 3.4.16.4]
  ftsW (FTX54_013150): putative lipid II flippase FtsW [K03588; EC 2.4.99.28]
  FTX54_009775: penicillin-binding transpeptidase domain-containing protein [K08724]
  FTX54_007205: penicillin-binding protein 2 [K21465]
  FTX54_000060: D-alanyl-D-alanine carboxypeptidase family protein [K07258; EC 3.4.16.4]
  FTX54_014310: serine hydrolase [K07258; EC 3.4.16.4]
  FTX54_012930: transglycosylase domain-containing protein [K03693]
